A KEGG organism pathway
Organism: Nitratireductor rhodophyticola (Prokaryotes > Bacteria > Alphaproteobacteria > Nitratireductor)
Derived from the reference map by orthology, which does not show that the pathway is active here.

Reaction sequence 1
(1) Acetyl-[acyl-carrier protein] + Malonyl-[acyl-carrier protein] => Acetoacetyl-[acp]. Acetyl-[acyl-carrier protein] + Malonyl-[acyl-carrier protein] <=> Acetoacetyl-[acp] + CO2 + Acyl-carrier protein (R04355, EC 2.3.1.179, 2.3.1.41). Catalysed by 3-oxoacyl-[acyl-carrier-protein] synthase I: fabB (T8J41_04300); 3-oxoacyl-[acyl-carrier-protein] synthase II: T8J41_16780, T8J41_16785, fabF (T8J41_17135), fabF (T8J41_18095).
(2) Acetoacetyl-[acp] <=> (3R)-3-Hydroxybutanoyl-[acyl-carrier protein]. (3R)-3-Hydroxybutanoyl-[acyl-carrier protein] + NADP+ <=> Acetoacetyl-[acp] + NADPH + H+ (R04533, EC 1.1.1.100). Catalysed by 3-oxoacyl-[acyl-carrier protein] reductase: T8J41_00270, T8J41_02165, T8J41_06880, T8J41_09430, T8J41_09435, T8J41_10970, fabG (T8J41_18110), T8J41_20125.
(3) (3R)-3-Hydroxybutanoyl-[acyl-carrier protein] <=> But-2-enoyl-[acyl-carrier protein]. (3R)-3-Hydroxybutanoyl-[acyl-carrier protein] <=> But-2-enoyl-[acyl-carrier protein] + H2O (R04428, EC 4.2.1.59). Catalysed by 3-hydroxyacyl-[acyl-carrier protein] dehydratase / trans-2-decenoyl-[acyl-carrier protein] isomerase: fabA (T8J41_04295); 3-hydroxyacyl-[acyl-carrier-protein] dehydratase: fabZ (T8J41_16260).
(4) But-2-enoyl-[acyl-carrier protein] <=> Butyryl-[acp]. Butyryl-[acp] + NAD+ <=> But-2-enoyl-[acyl-carrier protein] + NADH + H+ (R04429, EC 1.3.1.9). Catalysed by enoyl-[acyl-carrier protein] reductase I: fabI (T8J41_00015), fabI (T8J41_04305). Alternatively: Butyryl-[acp] + NADP+ <=> But-2-enoyl-[acyl-carrier protein] + NADPH + H+ (R04430, EC 1.3.1.10). Catalysed by enoyl-[acyl-carrier protein] reductase I: fabI.
(5) Butyryl-[acp] + Malonyl-[acyl-carrier protein] => 3-Oxohexanoyl-[acp]. Butyryl-[acp] + Malonyl-[acyl-carrier protein] <=> 3-Oxohexanoyl-[acp] + CO2 + Acyl-carrier protein (R04952, EC 2.3.1.179, 2.3.1.41). Catalysed by 3-oxoacyl-[acyl-carrier-protein] synthase I: fabB; 3-oxoacyl-[acyl-carrier-protein] synthase II: T8J41_16780, T8J41_16785, fabF.
(6) 3-Oxohexanoyl-[acp] <=> (3R)-3-Hydroxyhexanoyl-[acyl-carrier protein]. (3R)-3-Hydroxyhexanoyl-[acyl-carrier protein] + NADP+ <=> 3-Oxohexanoyl-[acp] + NADPH + H+ (R04953, EC 1.1.1.100). Catalysed by 3-oxoacyl-[acyl-carrier protein] reductase: T8J41_00270, T8J41_02165, T8J41_06880, T8J41_09430, T8J41_09435, T8J41_10970, fabG, T8J41_20125.
(7) (3R)-3-Hydroxyhexanoyl-[acyl-carrier protein] <=> trans-Hex-2-enoyl-[acp]. (3R)-3-Hydroxyhexanoyl-[acyl-carrier protein] <=> trans-Hex-2-enoyl-[acp] + H2O (R04954, EC 4.2.1.59). Catalysed by 3-hydroxyacyl-[acyl-carrier protein] dehydratase / trans-2-decenoyl-[acyl-carrier protein] isomerase: fabA; 3-hydroxyacyl-[acyl-carrier-protein] dehydratase: fabZ.
(8) trans-Hex-2-enoyl-[acp] <=> Hexanoyl-[acp]. Hexanoyl-[acp] + NAD+ <=> trans-Hex-2-enoyl-[acp] + NADH + H+ (R04955, EC 1.3.1.9). Catalysed by enoyl-[acyl-carrier protein] reductase I: fabI. Alternatively: Hexanoyl-[acp] + NADP+ <=> trans-Hex-2-enoyl-[acp] + NADPH + H+ (R04956, EC 1.3.1.10). Catalysed by enoyl-[acyl-carrier protein] reductase I: fabI.
(9) Hexanoyl-[acp] + Malonyl-[acyl-carrier protein] => 3-Oxooctanoyl-[acp]. Hexanoyl-[acp] + Malonyl-[acyl-carrier protein] <=> 3-Oxooctanoyl-[acp] + CO2 + Acyl-carrier protein (R04957, EC 2.3.1.179, 2.3.1.41). Catalysed by 3-oxoacyl-[acyl-carrier-protein] synthase I: fabB; 3-oxoacyl-[acyl-carrier-protein] synthase II: T8J41_16780, T8J41_16785, fabF.
(10) 3-Oxooctanoyl-[acp] <=> (3R)-3-Hydroxyoctanoyl-[acyl-carrier protein]. (3R)-3-Hydroxyoctanoyl-[acyl-carrier protein] + NADP+ <=> 3-Oxooctanoyl-[acp] + NADPH + H+ (R04536, EC 1.1.1.100). Catalysed by 3-oxoacyl-[acyl-carrier protein] reductase: T8J41_00270, T8J41_02165, T8J41_06880, T8J41_09430, T8J41_09435, T8J41_10970, fabG, T8J41_20125.
(11) (3R)-3-Hydroxyoctanoyl-[acyl-carrier protein] <=> trans-Oct-2-enoyl-[acp]. (3R)-3-Hydroxyoctanoyl-[acyl-carrier protein] <=> trans-Oct-2-enoyl-[acp] + H2O (R04537, EC 4.2.1.59). Catalysed by 3-hydroxyacyl-[acyl-carrier protein] dehydratase / trans-2-decenoyl-[acyl-carrier protein] isomerase: fabA; 3-hydroxyacyl-[acyl-carrier-protein] dehydratase: fabZ.
(12) trans-Oct-2-enoyl-[acp] <=> Octanoyl-[acp]. Octanoyl-[acp] + NAD+ <=> trans-Oct-2-enoyl-[acp] + NADH + H+ (R04958, EC 1.3.1.9). Catalysed by enoyl-[acyl-carrier protein] reductase I: fabI. Alternatively: Octanoyl-[acp] + NADP+ <=> trans-Oct-2-enoyl-[acp] + NADPH + H+ (R04959, EC 1.3.1.10). Catalysed by enoyl-[acyl-carrier protein] reductase I: fabI.
(13) Octanoyl-[acp] + Malonyl-[acyl-carrier protein] => 3-Oxodecanoyl-[acp]. Octanoyl-[acp] + Malonyl-[acyl-carrier protein] <=> 3-Oxodecanoyl-[acp] + CO2 + Acyl-carrier protein (R04960, EC 2.3.1.179, 2.3.1.41). Catalysed by 3-oxoacyl-[acyl-carrier-protein] synthase I: fabB; 3-oxoacyl-[acyl-carrier-protein] synthase II: T8J41_16780, T8J41_16785, fabF.
(14) 3-Oxodecanoyl-[acp] <=> (3R)-3-Hydroxydecanoyl-[acyl-carrier protein]. (3R)-3-Hydroxydecanoyl-[acyl-carrier protein] + NADP+ <=> 3-Oxodecanoyl-[acp] + NADPH (R04534, EC 1.1.1.100). Catalysed by 3-oxoacyl-[acyl-carrier protein] reductase: T8J41_00270, T8J41_02165, T8J41_06880, T8J41_09430, T8J41_09435, T8J41_10970, fabG, T8J41_20125.
(15) (3R)-3-Hydroxydecanoyl-[acyl-carrier protein] <=> trans-Dec-2-enoyl-[acp]. (3R)-3-Hydroxydecanoyl-[acyl-carrier protein] <=> trans-Dec-2-enoyl-[acp] + H2O (R04535, EC 4.2.1.59). Catalysed by 3-hydroxyacyl-[acyl-carrier protein] dehydratase / trans-2-decenoyl-[acyl-carrier protein] isomerase: fabA; 3-hydroxyacyl-[acyl-carrier-protein] dehydratase: fabZ.
(16) trans-Dec-2-enoyl-[acp] <=> Decanoyl-[acp]. Decanoyl-[acp] + NAD+ <=> trans-Dec-2-enoyl-[acp] + NADH + H+ (R04961, EC 1.3.1.9). Catalysed by enoyl-[acyl-carrier protein] reductase I: fabI. Alternatively: Decanoyl-[acp] + NADP+ <=> trans-Dec-2-enoyl-[acp] + NADPH + H+ (R04962, EC 1.3.1.10). Catalysed by enoyl-[acyl-carrier protein] reductase I: fabI.
(17) Decanoyl-[acp] + Malonyl-[acyl-carrier protein] => 3-Oxododecanoyl-[acp]. Decanoyl-[acp] + Malonyl-[acyl-carrier protein] <=> 3-Oxododecanoyl-[acp] + CO2 + Acyl-carrier protein (R04963, EC 2.3.1.179, 2.3.1.41). Catalysed by 3-oxoacyl-[acyl-carrier-protein] synthase I: fabB; 3-oxoacyl-[acyl-carrier-protein] synthase II: T8J41_16780, T8J41_16785, fabF.
(18) 3-Oxododecanoyl-[acp] <=> (3R)-3-Hydroxydodecanoyl-[acyl-carrier protein]. (3R)-3-Hydroxydodecanoyl-[acyl-carrier protein] + NADP+ <=> 3-Oxododecanoyl-[acp] + NADPH + H+ (R04964, EC 1.1.1.100). Catalysed by 3-oxoacyl-[acyl-carrier protein] reductase: T8J41_00270, T8J41_02165, T8J41_06880, T8J41_09430, T8J41_09435, T8J41_10970, fabG, T8J41_20125.
(19) (3R)-3-Hydroxydodecanoyl-[acyl-carrier protein] <=> trans-Dodec-2-enoyl-[acp]. (3R)-3-Hydroxydodecanoyl-[acyl-carrier protein] <=> trans-Dodec-2-enoyl-[acp] + H2O (R04965, EC 4.2.1.59). Catalysed by 3-hydroxyacyl-[acyl-carrier protein] dehydratase / trans-2-decenoyl-[acyl-carrier protein] isomerase: fabA; 3-hydroxyacyl-[acyl-carrier-protein] dehydratase: fabZ.
(20) trans-Dodec-2-enoyl-[acp] <=> Dodecanoyl-[acyl-carrier protein]. Dodecanoyl-[acyl-carrier protein] + NAD+ <=> trans-Dodec-2-enoyl-[acp] + NADH + H+ (R04724, EC 1.3.1.9). Catalysed by enoyl-[acyl-carrier protein] reductase I: fabI. Alternatively: Dodecanoyl-[acyl-carrier protein] + NADP+ <=> trans-Dodec-2-enoyl-[acp] + NADPH + H+ (R04725, EC 1.3.1.10). Catalysed by enoyl-[acyl-carrier protein] reductase I: fabI.
(21) Dodecanoyl-[acyl-carrier protein] + Malonyl-[acyl-carrier protein] => 3-Oxotetradecanoyl-[acp]. Dodecanoyl-[acyl-carrier protein] + Malonyl-[acyl-carrier protein] <=> 3-Oxotetradecanoyl-[acp] + CO2 + Acyl-carrier protein (R04726, EC 2.3.1.179, 2.3.1.41). Catalysed by 3-oxoacyl-[acyl-carrier-protein] synthase I: fabB; 3-oxoacyl-[acyl-carrier-protein] synthase II: T8J41_16780, T8J41_16785, fabF.
(22) 3-Oxotetradecanoyl-[acp] <=> (3R)-3-Hydroxytetradecanoyl-[acyl-carrier protein]. (3R)-3-Hydroxytetradecanoyl-[acyl-carrier protein] + NADP+ <=> 3-Oxotetradecanoyl-[acp] + NADPH + H+ (R04566, EC 1.1.1.100). Catalysed by 3-oxoacyl-[acyl-carrier protein] reductase: T8J41_00270, T8J41_02165, T8J41_06880, T8J41_09430, T8J41_09435, T8J41_10970, fabG, T8J41_20125.
(23) (3R)-3-Hydroxytetradecanoyl-[acyl-carrier protein] <=> trans-Tetradec-2-enoyl-[acp]. (3R)-3-Hydroxytetradecanoyl-[acyl-carrier protein] <=> trans-Tetradec-2-enoyl-[acp] + H2O (R04568, EC 4.2.1.59). Catalysed by 3-hydroxyacyl-[acyl-carrier protein] dehydratase / trans-2-decenoyl-[acyl-carrier protein] isomerase: fabA; 3-hydroxyacyl-[acyl-carrier-protein] dehydratase: fabZ.
(24) trans-Tetradec-2-enoyl-[acp] <=> Tetradecanoyl-[acp]. Tetradecanoyl-[acp] + NAD+ <=> trans-Tetradec-2-enoyl-[acp] + NADH + H+ (R04966, EC 1.3.1.9). Catalysed by enoyl-[acyl-carrier protein] reductase I: fabI. Alternatively: Tetradecanoyl-[acp] + NADP+ <=> trans-Tetradec-2-enoyl-[acp] + NADPH + H+ (R04967, EC 1.3.1.10). Catalysed by enoyl-[acyl-carrier protein] reductase I: fabI.
(25) Tetradecanoyl-[acp] + Malonyl-[acyl-carrier protein] => 3-Oxohexadecanoyl-[acp]. Tetradecanoyl-[acp] + Malonyl-[acyl-carrier protein] <=> 3-Oxohexadecanoyl-[acp] + CO2 + Acyl-carrier protein (R04968, EC 2.3.1.179, 2.3.1.41). Catalysed by 3-oxoacyl-[acyl-carrier-protein] synthase I: fabB; 3-oxoacyl-[acyl-carrier-protein] synthase II: T8J41_16780, T8J41_16785, fabF.
(26) 3-Oxohexadecanoyl-[acp] <=> (3R)-3-Hydroxypalmitoyl-[acyl-carrier protein]. (3R)-3-Hydroxypalmitoyl-[acyl-carrier protein] + NADP+ <=> 3-Oxohexadecanoyl-[acp] + NADPH + H+ (R04543, EC 1.1.1.100). Catalysed by 3-oxoacyl-[acyl-carrier protein] reductase: T8J41_00270, T8J41_02165, T8J41_06880, T8J41_09430, T8J41_09435, T8J41_10970, fabG, T8J41_20125.
(27) (3R)-3-Hydroxypalmitoyl-[acyl-carrier protein] <=> trans-Hexadec-2-enoyl-[acp]. (3R)-3-Hydroxypalmitoyl-[acyl-carrier protein] <=> trans-Hexadec-2-enoyl-[acp] + H2O (R04544, EC 4.2.1.59). Catalysed by 3-hydroxyacyl-[acyl-carrier protein] dehydratase / trans-2-decenoyl-[acyl-carrier protein] isomerase: fabA; 3-hydroxyacyl-[acyl-carrier-protein] dehydratase: fabZ.
(28) trans-Hexadec-2-enoyl-[acp] <=> Hexadecanoyl-[acp]. Hexadecanoyl-[acp] + NAD+ <=> trans-Hexadec-2-enoyl-[acp] + NADH + H+ (R04969, EC 1.3.1.9). Catalysed by enoyl-[acyl-carrier protein] reductase I: fabI. Alternatively: Hexadecanoyl-[acp] + NADP+ <=> trans-Hexadec-2-enoyl-[acp] + NADPH + H+ (R04970, EC 1.3.1.10). Catalysed by enoyl-[acyl-carrier protein] reductase I: fabI.

Reaction sequence 2 (genes listed for only part of it)
(1) Acetyl-CoA <=> Malonyl-CoA. ATP + Acetyl-CoA + HCO3- <=> ADP + Orthophosphate + Malonyl-CoA (R00742, EC 6.4.1.2). Catalysed by acetyl-CoA carboxylase, biotin carboxylase subunit: T8J41_09395, accC (T8J41_15015); acetyl-CoA carboxylase carboxyl transferase subunit alpha: T8J41_08000; acetyl-CoA carboxylase carboxyl transferase subunit beta: accD (T8J41_05685); acetyl-CoA carboxylase biotin carboxyl carrier protein: T8J41_09390, accB (T8J41_15020).
(2) Malonyl-CoA => Malonyl-[acyl-carrier protein]. Malonyl-CoA + Acyl-carrier protein <=> CoA + Malonyl-[acyl-carrier protein] (R01626, EC 2.3.1.39). Catalysed by [acyl-carrier-protein] S-malonyltransferase: fabD (T8J41_18115).
(3) From the substrate of step 1: Acetyl-CoA => Acetyl-[acyl-carrier protein]. Reaction R01624. No gene is listed for this step.
(4) Acetyl-[acyl-carrier protein] + Malonyl-[acyl-carrier protein] => Acetoacetyl-[acp]. Reaction R04355 (fabB, T8J41_16780, T8J41_16785, fabF), as in step 1 of reaction sequence 1.
- Alternative to steps 3-4: Acetyl-CoA + Malonyl-[acyl-carrier protein] => Acetoacetyl-[acp]. Acetyl-CoA + Malonyl-[acyl-carrier protein] <=> Acetoacetyl-[acp] + CoA + CO2 (R10707, EC 2.3.1.180). Catalysed by 3-oxoacyl-[acyl-carrier-protein] synthase III: T8J41_17605.

Further reactions
- Hexadecanoic acid => Palmitoyl-CoA. ATP + Hexadecanoic acid + CoA <=> AMP + Palmitoyl-CoA + Diphosphate (R01280, EC 6.2.1.3). Catalysed by long-chain-fatty-acid---CoA ligase: T8J41_05115, T8J41_10285.
- Acyl-[acyl-carrier protein] + Malonyl-[acyl-carrier protein] => 3-Oxoacyl-[acyl-carrier protein]. Acyl-[acyl-carrier protein] + Malonyl-[acyl-carrier protein] <=> 3-Oxoacyl-[acyl-carrier protein] + CO2 + Acyl-carrier protein (R02768, EC 2.3.1.179, 2.3.1.41). Catalysed by 3-oxoacyl-[acyl-carrier-protein] synthase I: fabB; 3-oxoacyl-[acyl-carrier-protein] synthase II: T8J41_16780, T8J41_16785, fabF.
- 3-Oxoacyl-[acyl-carrier protein] <=> (3R)-3-Hydroxyacyl-[acyl-carrier protein]. (3R)-3-Hydroxyacyl-[acyl-carrier protein] + NADP+ <=> 3-Oxoacyl-[acyl-carrier protein] + NADPH + H+ (R02767, EC 1.1.1.100). Catalysed by 3-oxoacyl-[acyl-carrier protein] reductase: T8J41_00270, T8J41_02165, T8J41_06880, T8J41_09430, T8J41_09435, T8J41_10970, fabG, T8J41_20125.
- (3R)-3-Hydroxyacyl-[acyl-carrier protein] <=> trans-2,3-Dehydroacyl-[acyl-carrier protein]. (3R)-3-Hydroxyacyl-[acyl-carrier protein] <=> trans-2,3-Dehydroacyl-[acyl-carrier protein] + H2O (R10208, EC 4.2.1.59). Catalysed by 3-hydroxyacyl-[acyl-carrier protein] dehydratase / trans-2-decenoyl-[acyl-carrier protein] isomerase: fabA; 3-hydroxyacyl-[acyl-carrier-protein] dehydratase: fabZ.
- trans-2,3-Dehydroacyl-[acyl-carrier protein] <=> Acyl-[acyl-carrier protein]. Acyl-[acyl-carrier protein] + NAD+ <=> trans-2,3-Dehydroacyl-[acyl-carrier protein] + NADH + H+ (R01403, EC 1.3.1.9). Catalysed by enoyl-[acyl-carrier protein] reductase I: fabI.
- trans-2,3-Dehydroacyl-[acyl-carrier protein] <=> Acyl-[acyl-carrier protein]. Acyl-[acyl-carrier protein] + NADP+ <=> trans-2,3-Dehydroacyl-[acyl-carrier protein] + NADPH + H+ (R01404, EC 1.3.1.10). Catalysed by enoyl-[acyl-carrier protein] reductase I: fabI.
- Hexadecanoyl-[acp] + Malonyl-[acyl-carrier protein] => 3-Oxostearoyl-[acp]. Hexadecanoyl-[acp] + Malonyl-[acyl-carrier protein] <=> 3-Oxostearoyl-[acp] + Acyl-carrier protein + CO2 (R07762, EC 2.3.1.179, 2.3.1.41). Catalysed by 3-oxoacyl-[acyl-carrier-protein] synthase I: fabB; 3-oxoacyl-[acyl-carrier-protein] synthase II: T8J41_16780, T8J41_16785, fabF.
- 3-Oxostearoyl-[acp] <=> (3R)-3-Hydroxyoctadecanoyl-[acyl-carrier protein]. 3-Oxostearoyl-[acp] + NADPH + H+ <=> (3R)-3-Hydroxyoctadecanoyl-[acyl-carrier protein] + NADP+ (R07763, EC 1.1.1.100). Catalysed by 3-oxoacyl-[acyl-carrier protein] reductase: T8J41_00270, T8J41_02165, T8J41_06880, T8J41_09430, T8J41_09435, T8J41_10970, fabG, T8J41_20125.
- (3R)-3-Hydroxyoctadecanoyl-[acyl-carrier protein] <=> (2E)-Octadecenoyl-[acp]. (3R)-3-Hydroxyoctadecanoyl-[acyl-carrier protein] <=> (2E)-Octadecenoyl-[acp] + H2O (R07764, EC 2.3.1.-, 4.2.1.-). Catalysed by 3-hydroxyacyl-[acyl-carrier-protein] dehydratase: fabZ.
- (2E)-Octadecenoyl-[acp] <=> Octadecanoyl-[acyl-carrier protein]. (2E)-Octadecenoyl-[acp] + NADH + H+ <=> Octadecanoyl-[acyl-carrier protein] + NAD+ (R07765, EC 1.3.1.9). Catalysed by enoyl-[acyl-carrier protein] reductase I: fabI.
- trans-Dec-2-enoyl-[acp] <=> cis-Dec-3-enoyl-[acp] (R07639, EC 5.3.3.14). Catalysed by 3-hydroxyacyl-[acyl-carrier protein] dehydratase / trans-2-decenoyl-[acyl-carrier protein] isomerase: fabA.
- Long-chain fatty acid => Long-chain acyl-CoA. ATP + Long-chain fatty acid + CoA <=> AMP + Diphosphate + Long-chain acyl-CoA (R00390, EC 6.2.1.3). Catalysed by long-chain-fatty-acid---CoA ligase: T8J41_05115, T8J41_10285.

Other genes on the map
- T8J41_16885: acyl carrier protein [K02078]
- T8J41_18100: acyl carrier protein [K02078]

Name of this pathway: Fatty acid biosynthesis - Nitratireductor rhodophyticola
KEGG pathway nrh00061
Class: Metabolism > Lipid metabolism

Modules complete in this genome
- beta-Oxidation, acyl-CoA synthesis (M00086)
- Fatty acid biosynthesis, initiation (M00082)
- Fatty acid biosynthesis, elongation (M00083)
